Organism: Schrenkiella parvula
Source: MapMan bin assignment (PLAZA 5.0)

ETF electron transfer flavoprotein heterodimer (2):
Sp1g37680, Sp2g08310

Electron transfer flavoprotein-ubiquinone oxidoreductase (1):
Sp4g25480

MapMan bin: Amino acid metabolism > degradation > branched-chain amino acid > acyl-CoA dehydrogenase oxidation
Identifier: 4.2.7.8
Parent bin: Amino acid metabolism > degradation > branched-chain amino acid
Child terms with annotated genes: Amino acid metabolism > degradation > branched-chain amino acid > acyl-CoA dehydrogenase oxidation > ETF electron transfer flavoprotein heterodimer (2); Amino acid metabolism > degradation > branched-chain amino acid > acyl-CoA dehydrogenase oxidation > electron transfer flavoprotein-ubiquinone oxidoreductase (ETF-QO) (1)
